Organism: Thellungiella parvula
Source: PlantRegMap
Method: promoter scan with the factor's binding motif, no further support

Genes with the motif in their promoter (178):
Tp3g07610, Tp4g21870, Tp5g34490, Tp7g14050, Tp4g19120, Tp6g21240, Tp7g21150, Tp6g07900, Tp1g17500, Tp7g31340, Tp3g12400, Tp7g22310, Tp5g12670, Tp6g31720, Tp6g02100, Tp4g22060, Tp1g11560, Tp6g15890, Tp1g24410, Tp7g00900, Tp6g06100, Tp2g12680, Tp1g20560, Tp6g29970, Tp5g27790,
Tp7g24180, Tp2g12140, Tp4g14660, Tp3g00690, Tp4g22410, Tp2g05670, Tp1g24540, Tp6g12400, Tp2g20450, Tp1g21500, Tp1g20900, Tp6g03880, Tp3g08720, Tp5g04130, Tp7g20350, Tp6g30440, Tp7g01130, Tp7g28960, Tp7g30830, Tp2g12040, Tp2g21810, Tp5g19610, Tp1g40000, Tp3g03000, Tp1g20940,
Tp5g31170, Tp2g29700, Tp2g00920, Tp2g00810, Tp6g06480, Tp1g27910, Tp6g32960, Tp6g38130, Tp2g30660, Tp6g36350, Tp7g16750, Tp4g15760, Tp1g29370, Tp5g35230, Tp3g14690, Tp3g17630, Tp1g13310, Tp3g15650, Tp2g06550, Tp7g12710, Tp3g15800, Tp4g04840, Tp3g20800, Tp7g05300, Tp4g29330,
Tp5g23080, Tp5g10800, Tp6g31170, Tp1g00630, Tp5g15250, Tp7g12110, Tp1g34070, Tp2g00330, Tp2g30650, Tp5g35210, Tp6g00550, Tp6g40920, Tp6g01930, Tp6g26300, Tp6g25300, Tp7g22260, Tp1g13260, Tp2g01150, Tp4g21330, Tp4g29980, Tp6g09560, Tp6g03080, Tp1g14440, Tp7g19650, Tp4g15710,
Tp2g13030, Tp3g01340, Tp3g00970, Tp2g11260, Tp7g15710, Tp1g38530, Tp2g18600, Tp4g15340, Tp2g10320, Tp1g07340, Tp7g05490, Tp2g08710, Tp5g25990, Tp3g00680, Tp7g02870, Tp7g01650, Tp5g29300, Tp3g27650, Tp2g29690, Tp6g04100, Tp2g28050, Tp1g24950, Tp1g39210, Tp1g00490, Tp3g19710,
Tp1g10350, Tp6g39990, Tp1g20930, Tp7g24120, Tp6g24120, Tp1g00090, Tp2g28130, Tp7g25130, Tp5g10790, Tp4g10490, Tp7g17610, Tp6g21000, Tp1g15070, Tp2g15470, Tp2g29760, Tp6g33680, Tp3g18290, Tp4g07080, Tp5g32750, Tp1g20610, Tp2g27180, Tp1g41270, Tp2g18240, Tp1g15060, Tp6g01790,
Tp1g01910, Tp2g23170, Tp2g09730, Tp3g26970, Tp4g14220, Tp2g01990, Tp6g21150, Tp6g27770, Tp3g05380, Tp1g01500, Tp7g14710, Tp3g16680, Tp4g13750, Tp3g22890, Tp7g12120, Tp2g16770, Tp6g39780, Tp2g22050, Tp7g20640, Tp1g35170, Tp3g18140, Tp2g26950, Tp6g36270, Tp4g00710, Tp1g19900,
Tp5g23640, Tp7g30950, Tp4g16980

Regulon: Tp7g00470 targets
